A KEGG organism pathway
Organism: Gluconobacter thailandicus (Prokaryotes > Bacteria > Alphaproteobacteria > Gluconobacter)
Derived from the reference map by orthology, which does not show that the pathway is active here.

## Genes
  secY (FXF46_01435): preprotein translocase subunit SecY [K03076]
  secE (FXF46_06950): preprotein translocase subunit SecE [K03073]
  secG (FXF46_13945): preprotein translocase subunit SecG [K03075]
  secD (FXF46_14760): protein translocase subunit SecD [K03072]
  secF (FXF46_14755): protein translocase subunit SecF [K03074]
  yajC (FXF46_09160): preprotein translocase subunit YajC [K03210]
  yidC (FXF46_09310): membrane protein insertase YidC [K03217]
  secA (FXF46_08750): preprotein translocase subunit SecA [K03070; EC 7.4.2.8]
  secB (FXF46_09955): protein-export chaperone SecB [K03071]
  FXF46_13720: protein-export chaperone SecB [K03071]
  FXF46_00400: signal recognition particle protein [K03106; EC 3.6.5.4]
  ffs (FXF46_07640): signal recognition particle sRNA small type [K01983]
  ftsY (FXF46_02870): signal recognition particle-docking protein FtsY [K03110]
  FXF46_06550: Sec-independent protein translocase TatA [K03116]
  tatB (FXF46_09705): twin-arginine translocase subunit TatB [K03117]
  tatC (FXF46_09710): twin-arginine translocase subunit TatC [K03118]
  lepB (FXF46_04735): signal peptidase I [K03100; EC 3.4.21.89]
  lepB (FXF46_09210): signal peptidase I [K03100; EC 3.4.21.89]
  lspA (FXF46_06600): signal peptidase II [K03101; EC 3.4.23.36]

This pathway is Protein export - Gluconobacter thailandicus.
KEGG pathway gti03060
Class: Genetic Information Processing > Folding, sorting and degradation

The protein export is the active transport of proteins from the cytoplasm to the exterior of the cell, or to the periplasmic compartment in Gram-negative bacteria. The sec dependent pathway is the general protein export system that transports newly synthesized proteins into or across the cell membrane. The translocation channel is formed from a conserved trimeric membrane protein complex, called the Sec61/SecY complex. The twin-arginine translocation (Tat) pathway is another protein transport system that transports folded proteins in bacteria, archaea, and chloroplasts. Many Tat systems comprise three functionally different membrane proteins, TatA, TatB, and TatC, but TatA and TatE seem to have overlapping functions, with TatA having by far the more important role.
